Organism: Brassica oleracea var. oleracea. Proteins placed by automatic annotation (unreviewed entries).

Sub-pathway: S-adenosylmethioninamine from S-adenosyl-L-methionine
Step 1 of 1: adenosylmethionine decarboxylase (EC 4.1.1.50). Genes: Bo00629s110 (A0A0D2ZQ90), Bo1g119250 (A0A0D3ACS4), Bo1g157340 (A0A0D3AG10), Bo3g010810 (A0A0D3B1E8), Bo3g013430 (A0A0D3B1W1), Bo3g055620 (A0A0D3B9E6), Bo5g152620 (A0A0D3CN85), Bo9g154470 (A0A0D3EE91), Bo9g163640 (A0A0D3EF64)
  S-adenosyl-L-methionine + H(+) = S-adenosyl 3-(methylsulfanyl)propylamine + CO2 [RHEA:15981]

Not placed at a step:
Other members. Genes: Bo3g093710 (A0A0D3BEC6), Bo6g087110 (A0A0D3CWP8), Bo9g163750 (A0A0D3EF75)

Pathway: S-adenosylmethioninamine biosynthesis (amine and polyamine biosynthesis) in Brassica oleracea var. oleracea.
